# RNA processing > messenger ribonucleoparticle (mRNP) export > mRNP remodeling > ATP-dependent helicase (DBP5/LOS4)

Organism: Carica papaya
Source: MapMan bin assignment (PLAZA 5.0)

Genes assigned to this bin (1):
- Cpa.g.sc5.123

Identifier: 16.10.3.1
Parent bin: RNA processing > messenger ribonucleoparticle (mRNP) export > mRNP remodeling
